Organism: Klebsiella pneumoniae subsp. pneumoniae MGH 78578. Proteins placed by automatic annotation (unreviewed entries).

Sub-pathway: L-valine from pyruvate
Step 1 of 4: acetolactate synthase (EC 2.2.1.6). Genes: ilvI (KPN_00082, A6T4M1), ilvH (KPN_00083, A6T4M2), ilvN (KPN_04073, A6TFX2), ilvB (KPN_04074, A6TFX3), ilvG (KPN_04267, A6TGF5)
  2 pyruvate + H(+) = (2S)-2-acetolactate + CO2 [RHEA:25249]
Step 4 of 4: branched-chain-amino-acid transaminase (EC 2.6.1.42). Genes: ilvE (KPN_04269, A6TGF7)
  L-leucine + 2-oxoglutarate = 4-methyl-2-oxopentanoate + L-glutamate [RHEA:18321]
  L-isoleucine + 2-oxoglutarate = (S)-3-methyl-2-oxopentanoate + L-glutamate [RHEA:24801]
  L-valine + 2-oxoglutarate = 3-methyl-2-oxobutanoate + L-glutamate [RHEA:24813]

Pathway: L-valine biosynthesis (amino-acid biosynthesis) in Klebsiella pneumoniae subsp. pneumoniae MGH 78578.
